Benzoate degradation - Methylophilus medardicus
KEGG pathway mmec00362
Organism: Methylophilus medardicus (Prokaryotes > Bacteria > Betaproteobacteria > Methylophilus)
Derived from the reference map by orthology, which does not show that the pathway is active here.
Only part of this genome's gene assignments is listed here.
Class: Metabolism > Xenobiotics biodegradation and metabolism

Reactions
* Cyclohexane-1-carboxylate => trans-4-Hydroxycyclohexanecarboxylate. Cyclohexane-1-carboxylate + 2 Reduced ferredoxin + Oxygen + 2 H+ <=> trans-4-Hydroxycyclohexanecarboxylate + 2 Oxidized ferredoxin + H2O (R13327, EC 1.14.15.40). Catalysed by ferredoxin, 2Fe-2S: fdx (FIU01_07670).
